# Chromatin organisation > post-translational histone modification > histone lysine methylation > class-I histone methyltransferase activities > PRC2 histone methylation complex > associated protein factors > histone H3 demethylase (ICU11/CP)

Organism: Lupinus albus
Source: MapMan bin assignment (PLAZA 5.0)

Genes assigned to this bin (5):
Lalb_Chr09g0330631, Lalb_Chr22g0353291, Lalb_Chr14g0370861, Lalb_Chr02g0145681, Lalb_Chr06g0165781

Identifier: 12.3.3.2.1.2.7
Parent bin: Chromatin organisation > post-translational histone modification > histone lysine methylation > class-I histone methyltransferase activities > PRC2 histone methylation complex > associated protein factors
